MapMan bin: RNA processing > RNA surveillance > exosome complex > associated co-factor activities > exoribonuclease (RRP6L)
Species: Lolium perenne
Database: MapMan bin assignment (PLAZA 5.0)
Identifier: 16.4.1.2.1
Parent bin: RNA processing > RNA surveillance > exosome complex > associated co-factor activities

Genes assigned to this bin (4):
V3.Lp_chr6_0G17076, V3.Lp_chr4_0G26060, V3.Lp_chr1_0G7004, V3.Lp_chr2_0G7894
